Organism: Chromobacterium violaceum. Proteins placed by automatic annotation (unreviewed entries).

Other members. Genes: CBW21_19370 (A0A202B461)

Pathway: Fe-Mo cofactor biosynthesis (cofactor biosynthesis) in Chromobacterium violaceum.
